A6IHR3
Organism: Rattus norvegicus (translated from human by orthology)
Identifier: A6IHR3

Regulation collected from pathway and interaction resources:
Clk3 (Dual specificity protein kinase CLK3) activates A6IHR3 [PhosphoSite, REACH, SIGNOR, Sparser; PMID 32453420, 34177595]
Becn1 (Beclin-1) activates A6IHR3 [SIGNOR; PMID 21962518]
Mettl3 activates A6IHR3 [SIGNOR; PMID 36528756]
Signalling regulators without a cited paper, each acts on A6IHR3: Aurkb [PhosphoSite]
A0A0G2JSI8 regulates transcription of A6IHR3 [HTRIdb; PMID 20610535]
Binding partners, no direction known: Dvl1 [HPRD, SPIKE; PMID 16169070]; Fnbp1l [HPRD, SPIKE; PMID 16169070]; Laptm5 [HPRD, SPIKE; PMID 15231748]; Mrpl20 [HPRD, SPIKE; PMID 16169070]; Myo15a [HPRD, SPIKE; PMID 16169070]; Pten [BioGRID, HINT; PMID 31200745, 24270891, 26280536, 33378983]